Pathway: Amino sugar and nucleotide sugar metabolism - Desulfosporosinus acidiphilus
KEGG pathway dai00520
Organism: Desulfosporosinus acidiphilus (Prokaryotes > Bacteria > Clostridia > Desulfosporosinus)
Genes are placed on KEGG's reference pathway by orthology. The organism may not use every step.
Class: Metabolism > Glycan biosynthesis and metabolism

UDP-MurNAc biosynthesis, Fru-6P => UDP-MurNAc (module M00995, complete in this genome):
Step 1: D-Fructose 6-phosphate => D-Glucosamine 6-phosphate. L-Glutamine + D-Fructose 6-phosphate <=> L-Glutamate + D-Glucosamine 6-phosphate (R00768, EC 2.6.1.16). Catalysed by glutamine---fructose-6-phosphate transaminase (isomerizing): Desaci_0638.
Step 2: D-Glucosamine 6-phosphate <=> alpha-D-Glucosamine 1-phosphate. alpha-D-Glucosamine 1-phosphate <=> D-Glucosamine 6-phosphate (R02060, EC 5.4.2.10). Catalysed by phosphoglucosamine mutase: Desaci_0637.
Step 3: alpha-D-Glucosamine 1-phosphate => N-Acetyl-alpha-D-glucosamine 1-phosphate. Acetyl-CoA + alpha-D-Glucosamine 1-phosphate <=> CoA + N-Acetyl-alpha-D-glucosamine 1-phosphate (R05332, EC 2.3.1.157). Catalysed by bifunctional UDP-N-acetylglucosamine pyrophosphorylase / glucosamine-1-phosphate N-acetyltransferase: Desaci_0056.
Step 4: N-Acetyl-alpha-D-glucosamine 1-phosphate => UDP-N-acetyl-alpha-D-glucosamine. UTP + N-Acetyl-alpha-D-glucosamine 1-phosphate <=> Diphosphate + UDP-N-acetyl-alpha-D-glucosamine (R00416, EC 2.7.7.23). Catalysed by bifunctional UDP-N-acetylglucosamine pyrophosphorylase / glucosamine-1-phosphate N-acetyltransferase: Desaci_0056.
Step 5: UDP-N-acetyl-alpha-D-glucosamine => UDP-N-acetyl-3-(1-carboxyvinyl)-D-glucosamine. Phosphoenolpyruvate + UDP-N-acetyl-alpha-D-glucosamine <=> UDP-N-acetyl-3-(1-carboxyvinyl)-D-glucosamine + Orthophosphate (R00660, EC 2.5.1.7). Catalysed by UDP-N-acetylglucosamine 1-carboxyvinyltransferase: Desaci_3754, Desaci_4622.
Step 6: UDP-N-acetyl-3-(1-carboxyvinyl)-D-glucosamine => UDP-N-acetylmuramate. UDP-N-acetylmuramate + NAD+ <=> UDP-N-acetyl-3-(1-carboxyvinyl)-D-glucosamine + NADH + H+ (R03191, EC 1.3.1.98). Catalysed by UDP-N-acetylmuramate dehydrogenase: Desaci_3755. Alternatively: UDP-N-acetylmuramate + NADP+ <=> UDP-N-acetyl-3-(1-carboxyvinyl)-D-glucosamine + NADPH + H+ (R03192, EC 1.3.1.98). Catalysed by UDP-N-acetylmuramate dehydrogenase: Desaci_3755.

UDP-Glc biosynthesis, Glc => UDP-Glc (module M00549, complete in this genome):
Step 1: alpha-D-Glucose => alpha-D-Glucose 6-phosphate. ATP + alpha-D-Glucose <=> ADP + alpha-D-Glucose 6-phosphate (R01786, EC 2.7.1.2). Catalysed by glucokinase: Desaci_1033.
Step 2: alpha-D-Glucose 6-phosphate <=> D-Glucose 1-phosphate. D-Glucose 1-phosphate <=> alpha-D-Glucose 6-phosphate (R00959, EC 5.4.2.2). Catalysed by phosphoglucomutase: Desaci_2994.
Step 3: D-Glucose 1-phosphate <=> UDP-glucose. UTP + D-Glucose 1-phosphate <=> Diphosphate + UDP-glucose (R00289, EC 2.7.7.9). Catalysed by UTP--glucose-1-phosphate uridylyltransferase: Desaci_2855, Desaci_4455.

UDP-Gal biosynthesis, Gal => UDP-Gal (module M00554, complete in this genome):
Step 1: alpha-D-Galactose => alpha-D-Galactose 1-phosphate. ATP + alpha-D-Galactose <=> ADP + alpha-D-Galactose 1-phosphate (R01092, EC 2.7.1.6). Catalysed by galactokinase: Desaci_1041.
Step 2: alpha-D-Galactose 1-phosphate <=> UDP-alpha-D-galactose. UDP-glucose + alpha-D-Galactose 1-phosphate <=> D-Glucose 1-phosphate + UDP-alpha-D-galactose (R00955, EC 2.7.7.12). Catalysed by UDPglucose--hexose-1-phosphate uridylyltransferase: Desaci_1040.

UDP-Galf biosynthesis, UDP-Glc => UDP-Galf (module M01004, complete in this genome):
Step 1: UDP-glucose <=> UDP-alpha-D-galactose (R00291, EC 5.1.3.2). Catalysed by UDP-glucose 4-epimerase: Desaci_1038.
Step 2: UDP-alpha-D-galactose <=> UDP-alpha-D-galactofuranose (R00505, EC 5.4.99.9). Catalysed by UDP-galactopyranose mutase: Desaci_4162.

Further reactions:
* D-Mannose 1-phosphate <=> GDP-mannose. GTP + D-Mannose 1-phosphate <=> Diphosphate + GDP-mannose (R00885, EC 2.7.7.13). Catalysed by mannose-1-phosphate guanylyltransferase: Desaci_4404.
* UDP-N-acetyl-alpha-D-glucosamine <=> UDP-N-acetyl-D-mannosamine (R00420, EC 5.1.3.14). Catalysed by UDP-N-acetylglucosamine 2-epimerase (non-hydrolysing): Desaci_4634, Desaci_0630.
* N-Acetyl-D-glucosamine 6-phosphate => D-Glucosamine 6-phosphate. N-Acetyl-D-glucosamine 6-phosphate + H2O <=> D-Glucosamine 6-phosphate + Acetate (R02059, EC 3.5.1.25). Catalysed by N-acetylglucosamine-6-phosphate deacetylase: Desaci_3617.
* alpha-D-Glucose 6-phosphate <=> beta-D-Fructose 6-phosphate (R02740, EC 5.3.1.9). Catalysed by glucose-6-phosphate isomerase: Desaci_3086.
* alpha-D-Glucose 6-phosphate <=> D-Fructose 6-phosphate (R13199, EC 5.3.1.9). Catalysed by glucose-6-phosphate isomerase: Desaci_3086.
* D-Glucose 1-phosphate <=> ADP-glucose. ATP + D-Glucose 1-phosphate <=> Diphosphate + ADP-glucose (R00948, EC 2.7.7.27). Catalysed by glucose-1-phosphate adenylyltransferase: Desaci_0646, Desaci_0986, Desaci_0987.
* UDP-glucose => UDP-6-sulfoquinovose. UDP-glucose + Sulfite <=> UDP-6-sulfoquinovose + H2O (R05775, EC 3.13.1.1). Catalysed by UDP-sulfoquinovose synthase: Desaci_2801.
* UDP-L-arabinose <=> UDP-L-arabinofuranose (R09009, EC 5.4.99.9). Catalysed by UDP-galactopyranose mutase: Desaci_4162.

Other genes on the map:
* Desaci_4449: nucleotide sugar dehydrogenase [K13015; EC 1.1.1.136]
* Desaci_4448: putative dehydrogenase [K13020; EC 1.1.1.335]
* Desaci_0952: putative PLP-dependent enzyme possibly involved in cell wall biogenesis [K13017; EC 2.6.1.98]
* Desaci_4441: UDP-N-acetylglucosamine 2-epimerase [K13019; EC 5.1.3.23]
* Desaci_3841: pseudaminic acid biosynthesis-associated protein PseG [K15897; EC 3.6.1.57]
* Desaci_4420: GDP-mannose 4,6-dehydratase [K01711; EC 4.2.1.47]
* Desaci_4421: nucleoside-diphosphate-sugar epimerase [K15856; EC 1.1.1.281]

Modules complete in this genome:
* UDP-Glc biosynthesis, Glc => UDP-Glc (M00549)
* UDP-Gal biosynthesis, Gal => UDP-Gal (M00554)
* UDP-GlcNAc biosynthesis, prokaryotes, Fru-6P => UDP-GlcNAc (M00909)
* UDP-MurNAc biosynthesis, Fru-6P => UDP-MurNAc (M00995)
* UDP-Galf biosynthesis, UDP-Glc => UDP-Galf (M01004)
